Regulon: F511_23478 targets
Species: Dorcoceras hygrometricum
Database: PlantRegMap
Method: promoter motif matches that lie in conserved elements or pass the FunTFBS conservation filter

Targets with a functional binding site (FunTFBS) (21):
F511_04524 F511_05829 F511_06903 F511_07832 F511_12602 F511_12696 F511_15508 F511_16338 F511_19875 F511_20731 F511_21332 F511_22453 F511_23796 F511_25271 F511_26934 F511_31879 F511_32170 F511_33951 F511_34512 F511_37754 F511_38579

Targets with a motif in a conserved element (114):
F511_31225, F511_13558, F511_15368, F511_31806, F511_41332, F511_10572, F511_29143, F511_01498, F511_31774, F511_10998, F511_41562, F511_30526, F511_11852, F511_32865, F511_32638, F511_35468, F511_31413, F511_13464, F511_23054, F511_41331, F511_39334, F511_12250, F511_20411, F511_16862, F511_04458,
F511_12919, F511_30174, F511_23101, F511_32421, F511_04354, F511_35880, F511_39878, F511_23890, F511_32095, F511_09866, F511_18511, F511_24135, F511_18436, F511_21754, F511_36414, F511_08204, F511_39591, F511_29566, F511_05822, F511_00200, F511_39133, F511_25733, F511_33881, F511_36691, F511_07803,
F511_29117, F511_07048, F511_24579, F511_16497, F511_37701, F511_32727, F511_01009, F511_05234, F511_22509, F511_17154, F511_38707, F511_03799, F511_34824, F511_08480, F511_00547, F511_04795, F511_15006, F511_36159, F511_37731, F511_03848, F511_02300, F511_11987, F511_03615, F511_33972, F511_08855,
F511_04002, F511_27202, F511_26168, F511_41725, F511_20204, F511_14227, F511_19286, F511_04751, F511_30280, F511_29986, F511_30907, F511_05119, F511_21729, F511_33320, F511_21746, F511_00995, F511_12413, F511_32191, F511_00604, F511_15399, F511_23284, F511_34335, F511_19352, F511_00367, F511_06500,
F511_41446, F511_00675, F511_21576, F511_19371, F511_11109, F511_06611, F511_14262, F511_36075, F511_17295, F511_40911, F511_27185, F511_22058, F511_22261, F511_08726
